10-trans-heptadecenoyl-CoA degradation (reductase-dependent, yeast) in Hypericibacter adhaerens
Subsystem of Hypericibacter-adhaerens (paromita98/RECONSTRUCTION-OF-GENOME-SCALE-METABOLIC-MODEL), a genome-scale metabolic model of Hypericibacter adhaerens. It holds 29 reactions and 4 genes.

1. Succinyl-CoA:acetyl-CoA C-acyltransferase, EC 2.3.1.9, 2.3.1.16
   CoA + 3-Oxoadipyl-CoA -> Acetyl-CoA + Succinyl-CoA  (cytosol)
   Genes: NZ_CP042582_1_4502391_4503671 or NZ_CP042582_1_4973085_4971922

2. acetyl-CoA:propanoyl-CoA 2-C-acetyltransferase, EC 2.3.1.9, 2.3.1.16
   Acetyl-CoA + Propionyl-CoA <-> CoA + 2-Methylacetoacetyl-CoA  (cytosol)
   Genes: NZ_CP042582_1_4502391_4503671 or NZ_CP042582_1_4973085_4971922

3. butanoyl-CoA:acetyl-CoA C-butanoyltransferase, EC 2.3.1.9, 2.3.1.16
   Acetyl-CoA + Butyryl-CoA <-> CoA + 3-Oxohexanoyl-CoA  (cytosol)
   Genes: NZ_CP042582_1_4502391_4503671 or NZ_CP042582_1_4973085_4971922

4. Octanoyl-CoA:acetyl-CoA C-acyltransferase, EC 2.3.1.9, 2.3.1.16
   Acetyl-CoA + Octanoyl-CoA <-> CoA + 3-Oxodecanoyl-CoA  (cytosol)
   Genes: NZ_CP042582_1_4502391_4503671 or NZ_CP042582_1_4973085_4971922

5. myristoyl-CoA:acetylCoA C-myristoyltransferase, EC 2.3.1.9, 2.3.1.16
   Acetyl-CoA + Myristoyl-CoA <-> CoA + 3-Oxopalmitoyl-CoA  (cytosol)
   Genes: NZ_CP042582_1_4502391_4503671 or NZ_CP042582_1_4973085_4971922

6. Decanoyl-CoA:acetyl-CoA C-acyltransferase, EC 2.3.1.9, 2.3.1.16
   Acetyl-CoA + Decanoyl-CoA <-> CoA + 3-Oxododecanoyl-CoA  (cytosol)
   Genes: NZ_CP042582_1_4502391_4503671 or NZ_CP042582_1_4973085_4971922

7. Hexanoyl-CoA:acetyl-CoA C-acyltransferase, EC 2.3.1.9, 2.3.1.16
   Acetyl-CoA + Hexanoyl-CoA <-> CoA + 3-Oxooctanoyl-CoA  (cytosol)
   Genes: NZ_CP042582_1_4502391_4503671 or NZ_CP042582_1_4973085_4971922

8. rxn03796, EC 2.3.1.9, 2.3.1.16
   CoA + Benzoyl acetyl-CoA <-> H+ + Acetyl-CoA + Benzoyl-CoA  (cytosol)
   Genes: NZ_CP042582_1_4502391_4503671 or NZ_CP042582_1_4973085_4971922

9. Acyl-CoA:acetyl-CoA C-acyltransferase, EC 2.3.1.9, 2.3.1.16
   Acetyl-CoA + Acyl-CoA <-> CoA + 3-Oxoacyl-CoA  (cytosol)
   Genes: NZ_CP042582_1_4502391_4503671 or NZ_CP042582_1_4973085_4971922

10. Lauroyl-CoA:acetyl-CoA C-acyltransferase, EC 2.3.1.9, 2.3.1.16
   Acetyl-CoA + Lauroyl-CoA <-> CoA + 3-Oxotetradecanoyl-CoA  (cytosol)
   Genes: NZ_CP042582_1_4502391_4503671 or NZ_CP042582_1_4973085_4971922

11. rxn07681, EC 2.3.1.9, 2.3.1.16
   Acetyl-CoA + OPC6-CoA <-> CoA + 3-Oxo-OPC8-CoA  (cytosol)
   Genes: NZ_CP042582_1_4502391_4503671 or NZ_CP042582_1_4973085_4971922

12. rxn07685, EC 2.3.1.9, 2.3.1.16
   Acetyl-CoA + OPC4-CoA <-> CoA + 3-Oxo-OPC6-CoA  (cytosol)
   Genes: NZ_CP042582_1_4502391_4503671 or NZ_CP042582_1_4973085_4971922

13. rxn07689, EC 2.3.1.9, 2.3.1.16
   Acetyl-CoA + (+)-7-Isojasmonic acid CoA <-> CoA + 3-Oxo-OPC4-CoA  (cytosol)
   Genes: NZ_CP042582_1_4502391_4503671 or NZ_CP042582_1_4973085_4971922

14. rxn07727, EC 2.3.1.9, 2.3.1.16
   Acetyl-CoA + (4Z,7Z,10Z,13Z,16Z,19Z)-Docosahexaenoyl-CoA <-> CoA + (6Z,9Z,12Z,15Z,18Z,21Z)-3-Oxotetracosahexa-6,9,12,15,18,21-enoyl-CoA  (cytosol)
   Genes: NZ_CP042582_1_4502391_4503671 or NZ_CP042582_1_4973085_4971922

15. rxn07743, EC 2.3.1.9, 2.3.1.16
   Acetyl-CoA + (4Z,7Z,10Z,13Z,16Z)-Docosapentaenoyl-CoA <-> CoA + (6Z,9Z,12Z,15Z,18Z)-3-Oxotetracosapenta-6,9,12,15,18-enoyl-CoA  (cytosol)
   Genes: NZ_CP042582_1_4502391_4503671 or NZ_CP042582_1_4973085_4971922

16. 7-methyl-3-oxo-6-octenoyl-CoA:acetyl-CoA C-acyltransferase, EC 2.3.1.9, 2.3.1.16
   CoA + 7-Methyl-3-oxo-6-octenoyl-CoA <-> Acetyl-CoA + 5-Methylhex-4-enoyl-CoA  (cytosol)
   Genes: NZ_CP042582_1_4502391_4503671 or NZ_CP042582_1_4973085_4971922

17. 3-methylcrotonyl-CoA:acetyl-CoA C-acyltransferase, EC 2.3.1.9, 2.3.1.16
   CoA + 5-Methyl-3-oxo-4-hexenoyl-CoA <-> H+ + Acetyl-CoA + Dimethylacryloyl-CoA  (cytosol)
   Genes: NZ_CP042582_1_4502391_4503671 or NZ_CP042582_1_4973085_4971922

18. 3-cis-Dodecenoyl-CoA delta3-cis-delta2-trans-isomerase, EC 5.3.3.8
   (3Z)-Dodecenoyl-CoA <-> H+ + (2E)-Dodecenoyl-CoA  (cytosol)
   Genes: NZ_CP042582_1_5309825_5312161

19. cis,cis-3,6-Dodecadienoyl-CoA delta3-cis-delta2-trans-isomerase, EC 5.3.3.8
   cis,cis-3,6-Dodecadienoyl-CoA <-> trans,cis-Lauro-2,6-dienoyl-CoA  (cytosol)
   Genes: NZ_CP042582_1_5309825_5312161

20. acetyl-CoA C-acyltransferase, putative / 3-ketoacyl-CoA thiolase, putative, EC 2.3.1.9, 2.3.1.16
   CoA + 3alpha,7alpha-Dihydroxy-5beta-24-oxocholestanoyl-CoA -> Propionyl-CoA + Chenodeoxyglycocholoyl-CoA  (cytosol)
   Genes: NZ_CP042582_1_4502391_4503671 or NZ_CP042582_1_4973085_4971922

21. hexadecenoyl-coa cis-trans isomerization, EC 5.3.3.8
   Hexadecenoyl-CoA -> H+ + (2E)-Hexadecenoyl-CoA  (cytosol)
   Genes: NZ_CP042582_1_5309825_5312161

22. 3-ketoacyl-CoA thiolase, EC 2.3.1.9, 2.3.1.16
   CoA + 3-Oxostearoyl-CoA -> H+ + Acetyl-CoA + Palmitoyl-CoA  (cytosol)
   Genes: NZ_CP042582_1_4502391_4503671 or NZ_CP042582_1_4973085_4971922

23. acyl-CoA oxidase (hexadecanoyl-CoA), peroxisomal, EC 1.3.3.6
   O2 + Palmitoyl-CoA -> H2O2 + (2E)-Hexadecenoyl-CoA  (cytosol)
   Genes: NZ_CP042582_1_3042916_3044061

24. Octadecenoyl-coa cis-trans isomerization, EC 5.3.3.8
   Octadecenoyl-CoA -> (2E)-Octadecenoyl-CoA  (cytosol)
   Genes: NZ_CP042582_1_5309825_5312161

25. tetradecenoyl-coa cis-trans isomerization, EC 5.3.3.8
   Tetradecenoyl-CoA -> H+ + (2E)-Tetradecenoyl-CoA  (cytosol)
   Genes: NZ_CP042582_1_5309825_5312161

26. acyl-CoA oxidase (octadecanoyl-CoA), peroxisomal, EC 1.3.3.6
   H+ + O2 + strcoa -> H2O2 + (2E)-Octadecenoyl-CoA  (cytosol)
   Genes: NZ_CP042582_1_3042916_3044061

27. acyl-CoA oxidase, EC 1.3.3.6
   O2 + Myristoyl-CoA -> H2O2 + (2E)-Tetradecenoyl-CoA  (cytosol)
   Genes: NZ_CP042582_1_3042916_3044061

28. acyl-CoA oxidase (dodecanoyl-CoA), peroxisomal, EC 1.3.3.6
   O2 + Lauroyl-CoA -> H2O2 + (2E)-Dodecenoyl-CoA  (cytosol)
   Genes: NZ_CP042582_1_3042916_3044061

29. acyl-CoA oxidase (decanoyl-CoA), peroxisomal, EC 1.3.3.6
   O2 + Decanoyl-CoA -> H2O2 + (2E)-Decenoyl-CoA  (cytosol)
   Genes: NZ_CP042582_1_3042916_3044061

Genes: NZ_CP042582_1_4502391_4503671, NZ_CP042582_1_4973085_4971922, NZ_CP042582_1_5309825_5312161, NZ_CP042582_1_3042916_3044061